Organism: Arabidopsis thaliana
Source: MapMan bin assignment (PLAZA 5.0)

Sensor (2):
- GTG1 (GPCR-type G protein 1)
- GTG2 (GPCR-type G protein 2)

MRNA chaperone (4):
- GRP2 (glycine rich protein 2)
- CSDP1 (cold shock domain protein 1)
- GRP2B (glycine-rich protein 2B)
- CSP3 (cold shock domain protein 3)

Protein kinase (1):
- AT1G16670 (Protein kinase superfamily protein)

ICE-CBF acclimation transcriptional cascade (6):
CBF1, CBF2, DREB1A, CBF4, SCRM2, ICE1

MapMan bin: External stimuli response > temperature > cold response
Identifier: 26.4.3
Parent bin: External stimuli response > temperature
Child terms with annotated genes: External stimuli response > temperature > cold response > cold sensor (COLD1) (2); External stimuli response > temperature > cold response > cold-responsive mRNA chaperone (CSD) (4); External stimuli response > temperature > cold response > cold-responsive protein kinase (CRPK) (1); External stimuli response > temperature > cold response > ICE-CBF cold acclimation transcriptional cascade (6)
